EMBL GEMs Sulfurivirga caldicuralii DSM 17737: Exchange and demand reactions
Organism: Sulfurivirga caldicuralii DSM 17737
121 reactions.

Boundary reactions, extracellular space, both ways: (S)-Propane-1,2-diol; H2O; H+; D-Glycerate 2-phosphate; L-Leucine; 3'-cmp; 3-Phospho-D-glycerate; 4-Aminobenzoate; 4-Hydroxybenzoate; 4-Hydroxy-L-threonine; Chloride; 5-Methylthio-D-ribose; 4-Aminobutanoate; Acetoacetate; Acetaldehyde; Acetate; Cis-Aconitate; Phosphate; Ammonium; L-Asparagine; L-Cysteine; L-Glutamine; Allantoin; D Arabinose; Fe3+; L-Aspartate; Arsenite; Arsenate; Potassium; Cellobiose; Methanol; Butyrate (n-C4:0); Benzoate; Calcium; Choline sulfate; Citrate; L-Citrulline; Magnesium; Mn2+; Co2+; Zinc; Formate; Cold adapted KDO(2)-lipid (A); Oxalate; CO2; Cu2+; O2; L-Glutamate; Dodecanoate (n-C12:0); Deoxyribose; 1-deoxy-D-xylulose; Phosphoethanolamine KDO(2)-lipid (A); Hexadecanoate (n-C16:0); Hexadecenoate (n-C16:1); Octadecanoate (n-C18:0); Octadecenoate (n-C18:1); Tetradecanoate (n-C14:0); Ethanol; H2; Formaldehyde; Fe2+; Fe(III)hydroxamate; Fe(III)hydoxamate, unloaded; Enterochelin; Fe-enterobactin; Formamide; D-Glucose 1-phosphate; Sn-Glycero-3-phosphoethanolamine; Glycerophosphoglycerol; D-Glucose 6-phosphate; D-Glucuronate; Glycerol 3-phosphate; Glycine betaine; Glycerol; 4-Amino-4-deoxy-L-arabinose modified core oligosaccharide lipid A (G. metallireducens, variant 1); Guanine; Hydrogen sulfide; Protoheme; 4-Hydroxyphenylacetate; Hypoxanthine; Isocitrate; Indole 3 acetaldehyde; L-Isoleucine; Myo-Inositol; KDO(2)-lipid IV(A); L-Lactate; D-Mannose 6-phosphate; Melibiose; Molybdate; Undecaprenyl diphosphate; Nitrite; Nitrate; Oxaloacetate; Undecaprenyl diphosphate galactose-rhamnose-mannose-abequose-acetyl; Phenylacetic acid; L-Prolinylglycine; Pyridoxine; Pyruvate; Sulfate; L-Tryptophan; L-Valine; Raffinose; Spermidine; Salmochelin-S4-Fe-III; Salmochelin-S4; Sulfite; Sulfur; Tetrathionate; Thiamin; Toluene; Thiosulfate; Tetradecenoate (n-C14:1); Undecaprenyl phosphate; Xanthosine.
Boundary reactions, cytosol, leaves the system: 2-Octaprenyl-6-hydroxyphenol; P-Cresol; 4-Hydroxy-benzyl alcohol; 5'-deoxyribose; Bis-molybdopterin guanine dinucleotide; Lipoate (protein bound); (2R,4S)-2-methyl-2,3,3,4-tetrahydroxytetrahydrofuran.